# Amino acid metabolism > shikimate group amino acid biosynthesis > tryptophan > tryptophan synthase heterodimer > subunit alpha

Organism: Beta vulgaris subsp. vulgaris
Source: MapMan bin assignment (MapMan store resource 534)

Genes assigned to this bin (1):
- bv5_120250_etya

Identifier: 4.5.3.5.1
Parent bin: Amino acid metabolism > shikimate group amino acid biosynthesis > tryptophan > tryptophan synthase heterodimer
